A KEGG organism pathway
Organism: Antechinus flavipes (yellow-footed antechinus) (Eukaryotes > Animals > Mammals > other Metatheria)
Genes are placed on KEGG's reference pathway by orthology. The organism may not use every step.

[Interactions and regulation (reference wiring, genes placed by orthology)]
  Cholic acid/Chenodeoxycholate/Taurocholate binds NR1H4.
  NR1H4 binds RXRA.
  NR1H4 induces expression of NR0B2, ABCB11 and ABCC2.
  NR0B2 represses expression of 127543839 [CYP7A1], SLCO1A2 and SLC10A1.
  NR1H4 induces expression of 127564407 [ABCB4] and the complex of SLC51A + SLC51B.
  SCTR activates GNAS.
  GNAS activates ADCY1 group (ADCY1, ADCY2, ADCY3, ADCY4, ADCY5, ADCY6, ADCY7, ADCY8, ADCY9).
  ADCY1 group activates 3',5'-Cyclic AMP.
  3',5'-Cyclic AMP activates PRKACA group (PRKACA, PRKACB, 127543087 [PKA], 127548938 [PKA]).
  PRKACA group activates CFTR.

[Genes]
  HMGCR (127558817): 3-hydroxy-3-methylglutaryl-Coenzyme A reductase [K00021; EC 1.1.1.34]
  127543839: cholesterol 7alpha-monooxygenase [K00489; EC 1.14.14.23]
  BAAT (127554786): bile acid-CoA:amino acid N-acyltransferase [K00659; EC 2.3.1.65, 3.1.2.27, 3.1.2.2]
  127541237: UDP-glucuronosyltransferase 2B31-like isoform X1 [K00699; EC 2.4.1.17]
  127541389: uncharacterized protein LOC127541389 [K00699; EC 2.4.1.17]
  127562560: UDP-glucuronosyltransferase 1A5-like isoform X1 [K00699; EC 2.4.1.17]
  EPHX1 (127559537): epoxide hydrolase 1 isoform X1 [K01253; EC 3.3.2.9]
  FXYD2 (127555037): sodium/potassium-transporting ATPase subunit gamma (FXYD domain-containing ion transport regulator 2) [K01538]
  ATP1A1 (127559247): sodium/potassium-transporting ATPase subunit alpha-1 [K01539; EC 7.2.2.13]
  127559705: sodium/potassium-transporting ATPase subunit alpha-2 [K01539; EC 7.2.2.13]
  ATP1B4 (127542493): protein ATP1B4 isoform X1 [K01540]
  ATP1B3 (127552997): sodium\/potassium-transporting ATPase subunit beta-3 [K01540]
  ATP1B2 (127560871): sodium\/potassium-transporting ATPase subunit beta-2 [K01540]
  ATP1B1 (127562932): sodium\/potassium-transporting ATPase subunit beta-1 isoform X1 [K01540]
  SLCO1A2 (127564196): solute carrier organic anion transporter family, member 1A [K03460]
  127543087: cAMP-dependent protein kinase catalytic subunit alpha [K04345; EC 2.7.11.11]
  PRKACA (127544835): cAMP-dependent protein kinase catalytic subunit alpha [K04345; EC 2.7.11.11]
  127548938: cAMP-dependent protein kinase catalytic subunit alpha-like [K04345; EC 2.7.11.11]
  PRKACB (127563015): cAMP-dependent protein kinase catalytic subunit beta isoform X1 [K04345; EC 2.7.11.11]
  SCTR (127554321): secretin receptor [K04588]
  GNAS (127548965): guanine nucleotide-binding protein G(s) subunit alpha [K04632]
  KCNN2 (127560128): potassium intermediate/small conductance calcium-activated channel subfamily N member 2 [K04943]
  CFTR (127538624): cystic fibrosis transmembrane conductance regulator [K05031; EC 5.6.1.6]
  ABCB1 (127538542): ATP-dependent translocase ABCB1 [K05658; EC 7.6.2.2]
  127564407: ATP-binding cassette, subfamily B (MDR/TAP), member 4 [K05659; EC 7.6.2.2]
  ABCB11 (127554578): ATP-binding cassette, subfamily B (MDR/TAP), member 11 [K05664]
  ABCC2 (127546945): ATP-binding cassette, subfamily C (CFTR/MRP), member 2 [K05666]
  ABCC3 (127560055): ATP-binding cassette, subfamily C (CFTR/MRP), member 3 [K05667]
  ABCC4 (127553375): ATP-binding cassette, subfamily C (CFTR/MRP), member 4 [K05673]
  ABCG2 (127542133): broad substrate specificity ATP-binding cassette transporter ABCG2 [K05681]
  ABCG5 (127548033): ATP-binding cassette, subfamily G (WHITE), member 5 (sterolin 1) [K05683]
  ABCG8 (127548035): ATP-binding cassette, subfamily G (WHITE), member 8 (sterolin 2) [K05684]
  SLC9A1 (127555631): solute carrier family 9 (sodium/hydrogen exchanger), member 1 [K05742]
  SLC2A1 (127555557): MFS transporter, SP family, solute carrier family 2 (facilitated glucose transporter), member 1 [K07299]
  ADCY1 (127544134): adenylate cyclase 1 [K08041; EC 4.6.1.1]
  ADCY2 (127543614): adenylate cyclase 2 [K08042; EC 4.6.1.1]
  ADCY3 (127548786): adenylate cyclase 3 [K08043; EC 4.6.1.1]
  ADCY4 (127551100): adenylate cyclase 4 [K08044; EC 4.6.1.1]
  ADCY5 (127554148): adenylate cyclase 5 [K08045; EC 4.6.1.1]
  ADCY6 (127564773): adenylate cyclase 6 [K08046; EC 4.6.1.1]
  ADCY7 (127550695): adenylate cyclase 7 [K08047; EC 4.6.1.1]
  ADCY8 (127544457): adenylate cyclase 8 [K08048; EC 4.6.1.1]
  ADCY9 (127542142): adenylate cyclase 9 [K08049; EC 4.6.1.1]
  127562389: MFS transporter, OCT family, solute carrier family 22 (organic cation transporter), member 1 [K08198]
  127540165: MFS transporter, OCT family, solute carrier family 22 (organic anion transporter), member 8 [K08205]
  RXRA (127550965): retinoic acid receptor RXR-alpha isoform X1 [K08524]
  NR1H4 (127564882): bile acid receptor isoform X1 [K08537]
  NR0B2 (127558154): nuclear receptor subfamily 0 group B member 2 [K08563]
  SLC27A5 (127556609): solute carrier family 27 (fatty acid transporter), member 5 [K08748; EC 6.2.1.7]
  AQP1 (127549571): aquaporin-1 [K09864]
  AQP4 (127543929): aquaporin-4 [K09866]
  AQP8 (127541957): aquaporin-8 [K09869]
  AQP9 (127551191): aquaporin-9 [K09877]
  127556915: sulfotransferase 2A1-like [K11822; EC 2.8.2.14]
  127557689: sulfotransferase 2A1-like [K11822; EC 2.8.2.14]
  127557692: sulfotransferase 2A1-like [K11822; EC 2.8.2.14]
  SLC9A3 (127543581): solute carrier family 9 (sodium/hydrogen exchanger), member 3 [K12040]
  LDLR (127544754): low-density lipoprotein receptor isoform X1 [K12473]
  SLC4A4 (127540159): solute carrier family 4 (sodium bicarbonate cotransporter), member 4 [K13575]
  SLC4A2 (127538820): solute carrier family 4 (anion exchanger), member 2 [K13855]
  SLC4A5 (127547315): solute carrier family 4 (sodium bicarbonate cotransporter), member 5 [K13857]
  SCARB1 (127545383): scavenger receptor class B member 1 isoform X1 [K13885]
  SLC5A1 (127545718): solute carrier family 5 (sodium/glucose cotransporter), member 1 [K14158]
  SLC10A1 (127549679): solute carrier family 10 (sodium/bile acid cotransporter), member 1 [K14341]
  SLC10A2 (127553435): solute carrier family 10 (sodium/bile acid cotransporter), member 2 [K14342]
  NCEH1 (127552880): neutral cholesterol ester hydrolase 1 [K14349; EC 3.1.1.-]
  SLC51A (127554192): organic solute transporter subunit alpha [K14360]
  SLC51B (127551266): organic solute transporter subunit beta [K14361]
  127543703: carbonic anhydrase 2-like isoform X1 [K18245; EC 4.2.1.1]

This pathway is Bile secretion - Antechinus flavipes (yellow-footed antechinus).
KEGG pathway afz04976
Class: Organismal Systems > Digestive system
